Organism: Ostreococcus lucimarinus

Inferred computationally, by protein orthology, from the curated rice pathway; names of forms and residue numbers follow that pathway's proteins.

Steps (the source gives no order):

(1) Influx of Al3+
Reaction: Al3+ [extracellular region] => Al3+ [cytosol]
Catalysed by: NRAMP1 [plasma membrane], aluminum ion transmembrane transporter activity
Where:
  Al3+ = aluminium(3+)

(2) Influx of Mg++
Reaction: Mg2+ [extracellular region] => Mg2+ [cytosol]
Catalysed by: OSTLU_40656 [plasma membrane], magnesium ion transmembrane transporter activity

Members (2): NRAMP1, OSTLU_40656

Pathway: Response to Aluminum stress
Plant Reactome R-OLU-9639136; GO: response to aluminum ion (GO:0010044)

Parent pathway: Response to heavy metals